Organism: Corynebacterium pelargi. Proteins placed by automatic annotation (unreviewed entries).

Sub-pathway: (S)-malate from fumarate
Step 1 of 1: fumarate hydratase (EC 4.2.1.2). Genes: fumC (CPELA_07170, A0A410W9T6)
  (S)-malate = fumarate + H2O [RHEA:12460]

Sub-pathway: oxaloacetate from (S)-malate (quinone route)
Step 1 of 1: malate dehydrogenase (quinone) (EC 1.1.5.4). Genes: mqo (CPELA_04310, A0A410W871)
  (S)-malate + a quinone = a quinol + oxaloacetate [RHEA:46012]

Sub-pathway: isocitrate from oxaloacetate
Step 1 of 2: citrate synthase (unknown stereospecificity) (EC 2.3.3.16); citrate (Si)-synthase (EC 2.3.3.1). Genes: gltA2 (CPELA_07840, A0A410WA47)
  oxaloacetate + acetyl-CoA + H2O = citrate + CoA + H(+) [RHEA:16845]
Step 2 of 2: aconitate hydratase (EC 4.2.1.3); 2-methylisocitrate dehydratase (EC 4.2.1.99). Genes: acn (CPELA_05410, A0A410W8S1)
  citrate = D-threo-isocitrate [RHEA:10336]
  (2S,3R)-3-hydroxybutane-1,2,3-tricarboxylate = 2-methyl-cis-aconitate + H2O [RHEA:17941]

Sub-pathway: succinyl-CoA from 2-oxoglutarate (dehydrogenase route)
Step 1 of 1: dihydrolipoyllysine-residue succinyltransferase (EC 2.3.1.61); oxoglutarate dehydrogenase (succinyl-transferring) (EC 1.2.4.2). Genes: odhA (CPELA_06890, A0A410W9L5)
  N(6)-[(R)-dihydrolipoyl]-L-lysyl-[protein] + succinyl-CoA = N(6)-[(R)-S(8)-succinyldihydrolipoyl]-L-lysyl-[protein] + CoA [RHEA:15213]
  N(6)-[(R)-lipoyl]-L-lysyl-[protein] + 2-oxoglutarate + H(+) = N(6)-[(R)-S(8)-succinyldihydrolipoyl]-L-lysyl-[protein] + CO2 [RHEA:12188]

Pathway: tricarboxylic acid cycle (carbohydrate metabolism) in Corynebacterium pelargi.
